Organism: Evansella cellulosilytica DSM 2522. Proteins placed by automatic annotation (unreviewed entries).

Sub-pathway: L-homoserine from L-aspartate
Step 1 of 3: aspartate kinase (EC 2.7.2.4). Genes: Bcell_2443 (E6TS46), Bcell_3160 (E6U0F7), Bcell_0865 (E6U0U4)
  L-aspartate + ATP = 4-phospho-L-aspartate + ADP [RHEA:23776]
Step 2 of 3: aspartate-semialdehyde dehydrogenase (EC 1.2.1.11). Genes: asd (Bcell_2444, E6TS47)
  L-aspartate 4-semialdehyde + phosphate + NADP(+) = 4-phospho-L-aspartate + NADPH + H(+) [RHEA:24284]
Step 3 of 3: homoserine dehydrogenase (EC 1.1.1.3). Genes: Bcell_3456 (E6TQS3), Bcell_4171 (E6TY79), Bcell_3357 (E6U1V2)
  L-homoserine + NADP(+) = L-aspartate 4-semialdehyde + NADPH + H(+) [RHEA:15761]

Sub-pathway: L-methionine from L-homocysteine (MetE route)
Step 1 of 1: 5-methyltetrahydropteroyltriglutamate--homocysteine S-methyltransferase (EC 2.1.1.14). Genes: metE (Bcell_0590, E6TYD4)
  5-methyltetrahydropteroyltri-L-glutamate + L-homocysteine = tetrahydropteroyltri-L-glutamate + L-methionine [RHEA:21196]

Sub-pathway: L-methionine from L-homocysteine (MetH route)
Step 1 of 1: methionine synthase (EC 2.1.1.13). Genes: Bcell_3344 (E6U1T9)
  (6S)-5-methyl-5,6,7,8-tetrahydrofolate + L-homocysteine = (6S)-5,6,7,8-tetrahydrofolate + L-methionine [RHEA:11172]

Sub-pathway: O-acetyl-L-homoserine from L-homoserine
Step 1 of 1: homoserine O-acetyltransferase (EC 2.3.1.31). Genes: metAA (Bcell_0868, E6U0U7)
  L-homoserine + acetyl-CoA = O-acetyl-L-homoserine + CoA [RHEA:13701]

Pathway: L-methionine biosynthesis via de novo pathway (amino-acid biosynthesis) in Evansella cellulosilytica DSM 2522.
